L-arabinose degradation via L-ribulose in Zunongwangia profunda SM-A87

Class: Carbohydrate degradation. Proteins placed by automatic annotation (unreviewed entries).

Sub-pathway: D-xylulose 5-phosphate from L-arabinose (bacterial route)
Step 1 of 3: L-arabinose isomerase (EC 5.3.1.4). Genes: araA (ZPR_2148, D5BAW0)
  beta-L-arabinopyranose = L-ribulose [RHEA:14821]
